Lipid metabolism > phytosterol biosynthesis > plant sterol pathway > sterol C-22 desaturase
Helianthus annuus, MapMan bin assignment (PLAZA 5.0)

Identifier: 5.5.1.9
Parent bin: Lipid metabolism > phytosterol biosynthesis > plant sterol pathway

Genes assigned to this bin (2):
- HanXRQChr15g0480071
- HanXRQChr04g0118611
